AGORA2 Campylobacter coli YH501: Thiamine metabolism
Organism: Campylobacter coli YH501
7 reactions and 8 genes.

1. 4-amino-5-hydroxymethyl-2-methylpyrimidine synthetase (AHMMPS)
   5-amino-1-(5-phospho-D-ribosyl)imidazole + H2O → 4-Amino-5-hydroxymethyl-2-methylpyrimidine + glycolaldehyde + 0.5 O2 + phosphate  (cytosol)
   Genes: Campylobacter_coli_YH501__.RAST.CDS.1303

2. hydroxymethylpyrimidine kinase (ATP) (HMPK1), EC 2.7.1.49
   4-Amino-5-hydroxymethyl-2-methylpyrimidine + ATP → 4-Amino-2-methyl-5-phosphomethylpyrimidine + ADP + H+  (cytosol)
   Genes: Campylobacter_coli_YH501__.RAST.CDS.714

3. phosphomethylpyrimidine kinase (PMPK), EC 2.7.4.7
   4-Amino-2-methyl-5-phosphomethylpyrimidine + ATP → 2-Methyl-4-amino-5-hydroxymethylpyrimidine diphosphate + ADP  (cytosol)
   Genes: Campylobacter_coli_YH501__.RAST.CDS.714

4. thiamine-phosphate diphosphorylase (TMPPP), EC 2.5.1.3
   2-Methyl-4-amino-5-hydroxymethylpyrimidine diphosphate + 4-Methyl-5-(2-phosphoethyl)-thiazole + H+ → Diphosphate + Thiamin monophosphate  (cytosol)
   Genes: Campylobacter_coli_YH501__.RAST.CDS.715

5. thiamine-phosphate kinase (TMPK), EC 2.7.4.16
   ATP + Thiamin monophosphate → ADP + Thiamine diphosphate  (cytosol)
   Genes: Campylobacter_coli_YH501__.RAST.CDS.328

6. 4-amino-2-methyl-5-phosphomethylpyrimidine synthetase (AMPMS2)
   5-amino-1-(5-phospho-D-ribosyl)imidazole + H2O + NAD+ → 4-Amino-2-methyl-5-phosphomethylpyrimidine + 2 Formate + 3 H+ + NADH  (cytosol)

7. thiazole phosphate synthesis (THZPSN)
   ATP + L-cysteine + 1-deoxy-D-xylulose 5-phosphate + L-tyrosine → 4-Hydroxy-benzyl alcohol + 4-Methyl-5-(2-phosphoethyl)-thiazole + L-alanine + AMP + CO2 + H2O + H+ + Diphosphate  (cytosol)
   Genes: unknown gene and Campylobacter_coli_YH501__.RAST.CDS.1530 and Campylobacter_coli_YH501__.RAST.CDS.760 and unknown gene and Campylobacter_coli_YH501__.RAST.CDS.759 and Campylobacter_coli_YH501__.RAST.CDS.758